# Carbohydrate metabolism > plastidial glycolysis > phosphoglycerate kinase

Organism: Oryza sativa ssp. japonica
Source: MapMan bin assignment (PLAZA 5.0)

Genes assigned to this bin (1):
- LOC4339204 (phosphoglycerate kinase, chloroplastic)

Identifier: 3.12.5
Parent bin: Carbohydrate metabolism > plastidial glycolysis
